Nicotinate and nicotinamide metabolism - Thermatribacter velox
KEGG pathway tvx00760
Organism: Thermatribacter velox (Prokaryotes > Bacteria > Atribacterota > Thermatribacter)
Derived from the reference map by orthology, which does not show that the pathway is active here.
Only part of this genome's gene assignments is listed here.
Class: Metabolism > Metabolism of cofactors and vitamins

[NAD biosynthesis, aspartate => quinolinate => NAD (module M00115, partly present)]
1) L-Aspartate => Iminoaspartate. Reaction R00481 or R07410 or R07407.
2) Iminoaspartate => Quinolinate. Quinolinate + 2 H2O + Orthophosphate <=> Iminoaspartate + Glycerone phosphate (R04292, EC 2.5.1.72). Catalysed by quinolinate synthase: nadA (QBE54_00540).
3) Quinolinate => Nicotinate D-ribonucleotide. Nicotinate D-ribonucleotide + Diphosphate + CO2 <=> Quinolinate + 5-Phospho-alpha-D-ribose 1-diphosphate (R03348, EC 2.4.2.19). Catalysed by nicotinate-nucleotide pyrophosphorylase (carboxylating): nadC (QBE54_10805).
4) Nicotinate D-ribonucleotide <=> Deamino-NAD+. ATP + Nicotinate D-ribonucleotide <=> Diphosphate + Deamino-NAD+ (R03005, EC 2.7.7.18). Catalysed by nicotinate-nucleotide adenylyltransferase: nadD (QBE54_04130).
5) Deamino-NAD+ => NAD+. Reaction R00189 or R00257.

[Further reactions]
Nicotinate D-ribonucleotide => Nicotinate D-ribonucleoside. Nicotinate D-ribonucleotide + H2O <=> Nicotinate D-ribonucleoside + Orthophosphate (R03346, EC 3.1.3.5). Catalysed by 5'-nucleotidase: QBE54_01530; 5'/3'-nucleotidase: surE (QBE54_03345).
Deamino-NAD+ => Nicotinate D-ribonucleotide. Deamino-NAD+ + H2O <=> AMP + Nicotinate D-ribonucleotide (R03004, EC 3.6.1.9). Catalysed by nucleoside triphosphate diphosphatase: mazG (QBE54_11325).
NAD+ => Nicotinamide D-ribonucleotide. NAD+ + H2O <=> AMP + Nicotinamide D-ribonucleotide (R00103, EC 3.6.1.9). Catalysed by nucleoside triphosphate diphosphatase: mazG.
Nicotinamide D-ribonucleotide <=> NAD+. ATP + Nicotinamide D-ribonucleotide <=> Diphosphate + NAD+ (R00137, EC 2.7.7.18). Catalysed by nicotinate-nucleotide adenylyltransferase: nadD.
Nicotinamide D-ribonucleotide => Nicotinamide-beta-riboside. Nicotinamide D-ribonucleotide + H2O <=> Nicotinamide-beta-riboside + Orthophosphate (R02323, EC 3.1.3.5). Catalysed by 5'-nucleotidase: QBE54_01530; 5'/3'-nucleotidase: surE.
